Organism: Tarenaya hassleriana
Source: MapMan bin assignment (PLAZA 5.0)

Genes assigned to this bin (2):
- THA.LOC104811989
- THA.LOC104811910

MapMan bin: Protein biosynthesis > organelle machinery > mitochondrial ribosome > large ribosomal subunit proteome > component mtRPL9
Identifier: 17.7.1.1.9
Parent bin: Protein biosynthesis > organelle machinery > mitochondrial ribosome > large ribosomal subunit proteome
